One subsystem of EMBL GEMs Vibrio ostreicida UCD KL16, a genome-scale metabolic model of Vibrio ostreicida UCD KL16: 8 reactions and 6 genes.
The model file names no subsystems; reactions are grouped by the subsystem or pathway that their identifiers have in BiGG, VMH, KEGG or MetaCyc, so a group may be only a fragment of its pathway.

1. Palmitoyl CoA desaturase  n C160CoA   n C161CoA, EC 1.14.19.1
   H+ + Nicotinamide adenine dinucleotide phosphate - reduced + O2 + Palmitoyl-CoA (n-C16:0CoA) => 2 H2O + Hexadecenoyl-CoA (n-C16:1CoA) + Nicotinamide adenine dinucleotide phosphate  (cytosol)
   Genes: WP_076588631.1

2. Stearoyl CoA desaturase  n C180CoA   n C181CoA, EC 1.14.19.1
   H+ + Nicotinamide adenine dinucleotide phosphate - reduced + O2 + Stearoyl-CoA (n-C18:0CoA) => 2 H2O + Nicotinamide adenine dinucleotide phosphate + Octadecenoyl-CoA (n-C18:1CoA)  (cytosol)
   Genes: WP_076588631.1

3. Fatty acid oxidation (tetradecanoate)
   ATP + 7 Coenzyme A + 6 Flavin adenine dinucleotide oxidized + 6 H2O + 6 Nicotinamide adenine dinucleotide + Tetradecanoate (n-C14:0) => 7 Acetyl-CoA + AMP + 6 Flavin adenine dinucleotide reduced + 6 H+ + 6 Nicotinamide adenine dinucleotide - reduced + Diphosphate  (cytosol)
   Genes: WP_076585248.1 and WP_076586536.1 and WP_076590506.1 and WP_076590507.1

4. Malonyl-CoA Decarboxylase cytoplasmic, EC 4.1.1.9
   H+ + Malonyl-CoA => Acetyl-CoA + CO2  (cytosol)
   Genes: WP_076587750.1

5. PLIPA1E160, EC 3.1.1.32
   H2O + Phosphatidylethanolamine (dihexadecanoyl, n-C16:0) => 2-Acyl-sn-glycero-3-phosphoethanolamine (n-C16:0) + H+ + Hexadecanoate (n-C16:0)  (cytosol)

6. Fatty acid oxidation (n-C16:0)
   ATP + 8 Coenzyme A + 7 Flavin adenine dinucleotide oxidized + 7 H2O + Hexadecanoate (n-C16:0) + 7 Nicotinamide adenine dinucleotide => 8 Acetyl-CoA + AMP + 7 Flavin adenine dinucleotide reduced + 7 H+ + 7 Nicotinamide adenine dinucleotide - reduced + Diphosphate  (cytosol)
   Genes: WP_076585248.1 and WP_076586536.1 and WP_076590506.1 and WP_076590507.1

7. PLIPA1E180, EC 3.1.1.32
   H2O + Phosphatidylethanolamine (dioctadecanoyl, n-C18:0) => 2-Acyl-sn-glycero-3-phosphoethanolamine (n-C18:0) + H+ + Octadecanoate (n-C18:0)  (cytosol)

8. Fatty acid oxidation (octadecanoate)
   ATP + 9 Coenzyme A + 8 Flavin adenine dinucleotide oxidized + 8 H2O + 8 Nicotinamide adenine dinucleotide + Octadecanoate (n-C18:0) => 9 Acetyl-CoA + AMP + 8 Flavin adenine dinucleotide reduced + 8 H+ + 8 Nicotinamide adenine dinucleotide - reduced + Diphosphate  (cytosol)
   Genes: WP_076585248.1 and WP_076586536.1 and WP_076590506.1 and WP_076590507.1

Genes: WP_076588631.1, WP_076585248.1, WP_076586536.1, WP_076590506.1, WP_076590507.1, WP_076587750.1

Subsystem: Fatty Acid Metabolism